A KEGG organism pathway
Organism: Rhodococcus opacus PD630 (Prokaryotes > Bacteria > Actinomycetota > Rhodococcus)
Genes are placed on KEGG's reference pathway by orthology. The organism may not use every step.

Reactions
  L-Selenocysteine => L-Alanine + Hydrogen selenide. L-Selenocysteine + Reduced acceptor <=> Hydrogen selenide + L-Alanine + Acceptor (R03599, EC 4.4.1.16). Catalysed by cysteine desulfurase / selenocysteine lyase: Pd630_LPD02313, Pd630_LPD03948.
  Selenate => Adenylyl selenate. ATP + Selenate <=> Diphosphate + Adenylyl selenate (R04929, EC 2.7.7.4). Catalysed by bifunctional enzyme CysN/CysC: Pd630_LPD05368, Pd630_LPD05650; sulfate adenylyltransferase subunit 1: Pd630_LPD05356; sulfate adenylyltransferase subunit 2: Pd630_LPD05355, Pd630_LPD05367, Pd630_LPD05651.
  Se-Methyl-L-selenocysteine => Methaneselenol. Se-Methyl-L-selenocysteine + H2O <=> Pyruvate + Ammonia + Methaneselenol (R09366, EC 4.4.1.1). Catalysed by cystathionine gamma-lyase: Pd630_LPD03174.
  L-Selenocysteine => L-Selenocystathionine. O-Phosphorylhomoserine + L-Selenocysteine <=> L-Selenocystathionine + Orthophosphate (R04944, EC 2.5.1.48). Catalysed by cystathionine gamma-synthase: Pd630_LPD02472.
  L-Selenocystathionine => Selenohomocysteine. L-Selenocystathionine + H2O <=> Selenohomocysteine + Ammonia + Pyruvate (R04941, EC 4.4.1.13). Catalysed by cysteine-S-conjugate beta-lyase: Pd630_LPD04089.
  Selenohomocysteine => L-Selenomethionine. Selenohomocysteine + 5-Methyltetrahydropteroyltri-L-glutamate <=> L-Selenomethionine + Tetrahydropteroyltri-L-glutamate (R09365, EC 2.1.1.13, 2.1.1.14). Catalysed by 5-methyltetrahydrofolate--homocysteine methyltransferase: Pd630_LPD04943; 5-methyltetrahydropteroyltriglutamate--homocysteine methyltransferase: Pd630_LPD01440, Pd630_LPD06299.
  L-Selenomethionine => Methaneselenol. L-Selenomethionine + H2O <=> Methaneselenol + Ammonia + 2-Oxobutanoate (R04770, EC 4.4.1.1). Catalysed by cystathionine gamma-lyase: Pd630_LPD03174.
  L-Selenomethionine => Selenomethionyl-tRNA(Met). ATP + L-Selenomethionine + tRNA(Met) <=> AMP + Diphosphate + Selenomethionyl-tRNA(Met) (R04773, EC 6.1.1.10). Catalysed by methionyl-tRNA synthetase: Pd630_LPD02266, Pd630_LPD03702.
  L-Selenocysteine => L-Selenocystathionine. O-Succinyl-L-homoserine + L-Selenocysteine <=> L-Selenocystathionine + Succinate (R04946, EC 2.5.1.48). Catalysed by cystathionine gamma-synthase: Pd630_LPD02472.
  Selenate => Selenite. Selenite + H2O + Ferricytochrome c <=> Selenate + Ferrocytochrome c (R07229, EC 1.97.1.9). Catalysed by putative selenate reductase molybdopterin-binding subunit: Pd630_LPD00955, Pd630_LPD01529.
  Selenite => Hydrogen selenide. Hydrogen selenide + 3 NADP+ + 3 H2O <=> Selenite + 3 NADPH + 5 H+ (R03596, EC 1.8.1.9). Catalysed by thioredoxin reductase (NADPH): Pd630_LPD00394, Pd630_LPD08041.
  Methylselenic acid => Methaneselenol. 2 NADPH + 2 H+ + Methylselenic acid <=> 2 NADP+ + 2 H2O + Methaneselenol (R09372, EC 1.8.1.9). Catalysed by thioredoxin reductase (NADPH): Pd630_LPD00394, Pd630_LPD08041.

The pathway described above: Selenocompound metabolism - Rhodococcus opacus PD630
KEGG pathway roa00450
Class: Metabolism > Metabolism of other amino acids
